A KEGG organism pathway
Organism: Streptomonospora nanhaiensis (Prokaryotes > Bacteria > Actinomycetota > Streptomonospora)
Derived from the reference map by orthology, which does not show that the pathway is active here.

Reaction sequence 1
(1) Pyruvate => (S)-2-Acetolactate. (S)-2-Acetolactate + CO2 <=> 2 Pyruvate (R00226, EC 2.2.1.6). Catalysed by acetolactate synthase I/II/III large subunit: OUQ99_15975, OUQ99_21505, OUQ99_22615; acetolactate synthase I/III small subunit: ilvN (OUQ99_26510).
(2) (S)-2-Acetolactate <=> 3-Hydroxy-3-methyl-2-oxobutanoic acid (R05071, EC 1.1.1.86). Catalysed by ketol-acid reductoisomerase: ilvC (OUQ99_26505).
(3) 3-Hydroxy-3-methyl-2-oxobutanoic acid <=> (R)-2,3-Dihydroxy-3-methylbutanoate. (R)-2,3-Dihydroxy-3-methylbutanoate + NADP+ <=> 3-Hydroxy-3-methyl-2-oxobutanoic acid + NADPH + H+ (R04440, EC 1.1.1.86). Catalysed by ketol-acid reductoisomerase: ilvC.
Alternative to steps 2-3: (S)-2-Acetolactate => (R)-2,3-Dihydroxy-3-methylbutanoate. (R)-2,3-Dihydroxy-3-methylbutanoate + NADP+ <=> (S)-2-Acetolactate + NADPH + H+ (R04439, EC 1.1.1.86). Catalysed by ketol-acid reductoisomerase: ilvC.
(4) (R)-2,3-Dihydroxy-3-methylbutanoate => 3-Methyl-2-oxobutanoic acid. (R)-2,3-Dihydroxy-3-methylbutanoate <=> 3-Methyl-2-oxobutanoic acid + H2O (R04441, EC 4.2.1.9). Catalysed by dihydroxy-acid dehydratase: ilvD (OUQ99_06745).
(5) 3-Methyl-2-oxobutanoic acid => L-Valine. L-Valine + 2-Oxoglutarate <=> 3-Methyl-2-oxobutanoic acid + L-Glutamate (R01214, EC 2.6.1.42). Catalysed by branched-chain amino acid aminotransferase: OUQ99_07850, OUQ99_26470.
(6) New starting compound: 2-Oxobutanoate => (S)-2-Aceto-2-hydroxybutanoate. Pyruvate + 2-Oxobutanoate <=> (S)-2-Aceto-2-hydroxybutanoate + CO2 (R08648, EC 2.2.1.6). Catalysed by acetolactate synthase I/II/III large subunit: OUQ99_15975, OUQ99_21505, OUQ99_22615; acetolactate synthase I/III small subunit: ilvN.
(7) (S)-2-Aceto-2-hydroxybutanoate <=> (R)-3-Hydroxy-3-methyl-2-oxopentanoate (R05069, EC 1.1.1.86). Catalysed by ketol-acid reductoisomerase: ilvC.
(8) (R)-3-Hydroxy-3-methyl-2-oxopentanoate <=> (R)-2,3-Dihydroxy-3-methylpentanoate. (R)-2,3-Dihydroxy-3-methylpentanoate + NADP+ <=> (R)-3-Hydroxy-3-methyl-2-oxopentanoate + NADPH + H+ (R05068, EC 1.1.1.86). Catalysed by ketol-acid reductoisomerase: ilvC.
(9) (R)-2,3-Dihydroxy-3-methylpentanoate => (S)-3-Methyl-2-oxopentanoic acid. (R)-2,3-Dihydroxy-3-methylpentanoate <=> (S)-3-Methyl-2-oxopentanoic acid + H2O (R05070, EC 4.2.1.9). Catalysed by dihydroxy-acid dehydratase: ilvD.
(10) (S)-3-Methyl-2-oxopentanoic acid => L-Isoleucine. L-Isoleucine + 2-Oxoglutarate <=> (S)-3-Methyl-2-oxopentanoic acid + L-Glutamate (R02199, EC 2.6.1.42). Catalysed by branched-chain amino acid aminotransferase: OUQ99_07850, OUQ99_26470.

Reaction sequence 2
(1) 3-Methyl-2-oxobutanoic acid + Acetyl-CoA => alpha-Isopropylmalate. alpha-Isopropylmalate + CoA <=> Acetyl-CoA + 3-Methyl-2-oxobutanoic acid + H2O (R01213, EC 2.3.3.13). Catalysed by 2-isopropylmalate synthase: leuA (OUQ99_23545), cimA (OUQ99_26465).
(2) alpha-Isopropylmalate <=> (2R,3S)-3-Isopropylmalate. alpha-Isopropylmalate <=> 2-Isopropylmaleate + H2O (R03968, EC 4.2.1.33). Catalysed by 3-isopropylmalate/(R)-2-methylmalate dehydratase large subunit: leuC (OUQ99_26410); 3-isopropylmalate/(R)-2-methylmalate dehydratase small subunit: leuD (OUQ99_26405). Then: (2R,3S)-3-Isopropylmalate <=> 2-Isopropylmaleate + H2O (R04001, EC 4.2.1.33). Catalysed by 3-isopropylmalate/(R)-2-methylmalate dehydratase large subunit: leuC; 3-isopropylmalate/(R)-2-methylmalate dehydratase small subunit: leuD.
(3) (2R,3S)-3-Isopropylmalate => 4-Methyl-2-oxopentanoate. (2R,3S)-3-Isopropylmalate + NAD+ <=> (2S)-2-Isopropyl-3-oxosuccinate + NADH + H+ (R04426, EC 1.1.1.85). Catalysed by 3-isopropylmalate dehydrogenase: OUQ99_12310, OUQ99_26475. Then: 4-Methyl-2-oxopentanoate + CO2 <=> (2S)-2-Isopropyl-3-oxosuccinate (R01652). Non-enzymatic.

Reaction sequence 3 (genes listed for only part of it)
(1) Pyruvate => (R)-2-Methylmalate. Reaction R07399. No gene is listed for this step.
(2) (R)-2-Methylmalate => 2-Methylmaleate. (R)-2-Methylmalate <=> 2-Methylmaleate + H2O (R03896, EC 4.2.1.35). Catalysed by 3-isopropylmalate/(R)-2-methylmalate dehydratase large subunit: leuC; 3-isopropylmalate/(R)-2-methylmalate dehydratase small subunit: leuD.
(3) 2-Methylmaleate => D-erythro-3-Methylmalate. 2-Methylmaleate + H2O <=> D-erythro-3-Methylmalate (R03898, EC 4.2.1.35). Catalysed by 3-isopropylmalate/(R)-2-methylmalate dehydratase large subunit: leuC; 3-isopropylmalate/(R)-2-methylmalate dehydratase small subunit: leuD.
(4) D-erythro-3-Methylmalate => 2-Oxobutanoate. 2-Oxobutanoate + CO2 + NADH + H+ <=> D-erythro-3-Methylmalate + NAD+ (R00994, EC 1.1.1.85). Catalysed by 3-isopropylmalate dehydrogenase: OUQ99_12310, OUQ99_26475.

Further reactions
L-Threonine => 2-Oxobutanoate. L-Threonine <=> 2-Oxobutanoate + Ammonia (R00996, EC 4.3.1.19). Catalysed by threonine dehydratase: OUQ99_16190, OUQ99_16295.
L-Leucine <=> 4-Methyl-2-oxopentanoate. L-Leucine + 2-Oxoglutarate <=> 4-Methyl-2-oxopentanoate + L-Glutamate (R01090, EC 2.6.1.42). Catalysed by branched-chain amino acid aminotransferase: OUQ99_07850, OUQ99_26470.

The pathway described above: Valine, leucine and isoleucine biosynthesis - Streptomonospora nanhaiensis
KEGG pathway snah00290
Class: Metabolism > Amino acid metabolism

Modules complete in this genome
Valine/isoleucine biosynthesis, pyruvate => valine / 2-oxobutanoate => isoleucine (M00019)
Isoleucine biosynthesis, threonine => 2-oxobutanoate => isoleucine (M00570)
Leucine biosynthesis, 2-oxoisovalerate => 2-oxoisocaproate (M00432)
